# Ribosome biogenesis in eukaryotes - Octopus sinensis (East Asian common octopus)
KEGG pathway osn03008
Organism: Octopus sinensis (East Asian common octopus) (Eukaryotes > Animals > other Protostomes > Mollusks)
Genes are placed on KEGG's reference pathway by orthology. The organism may not use every step.
Class: Genetic Information Processing > Translation

Ribosomes are the cellular factories responsible for making proteins. In eukaryotes, ribosome biogenesis involves the production and correct assembly of four rRNAs and about 80 ribosomal proteins. It requires hundreds of factors not present in the mature particle. In the absence of these proteins, ribosome biogenesis is stalled and cell growth is terminated even under optimal growth conditions. The primary pre-rRNA transcript is assembled into the 90S pre-ribosome, which contains both 40S and 60S assembly factors. Within this complex, the pre-rRNA is cleaved. pre-60S ribosomes are subjected to several sequential processing steps in the nucleoplasm involving numerous assembly intermediates before it is exported to the cytoplasm and matured into the 60S ribosomal subunit. The pre-40S ribosome is matured to the small ribosomal subunit in the cytoplasm by cleavage.

## Genes
115214767: casein kinase II subunit beta isoform X3 [K03115]
115231477: casein kinase II subunit beta-like [K03115]
115220694: casein kinase II subunit alpha isoform X1 [K03097; EC 2.7.11.1]
115209415: nucleolar protein 6 [K14544]
115211600: ribosomal RNA-processing protein 7 homolog A [K14545]
115229796: ribosomal RNA-processing protein 7-like [K14545]
115217193: WD repeat-containing protein 43 isoform X1 [K14546]
115221538: LOW QUALITY PROTEIN: U3 small nucleolar RNA-associated protein 4 homolog [K14548]
115220546: U3 small nucleolar RNA-associated protein 15 homolog [K14549]
115215741: HEAT repeat-containing protein 1 isoform X1 [K14550]
115224817: WD repeat-containing protein 75 [K14552]
115223862: U3 small nucleolar RNA-associated protein 18 homolog [K14553]
115215210: WD repeat-containing protein 36 [K14554]
115225864: transducin beta-like protein 3 [K14555]
115223523: WD repeat-containing protein 3 isoform X1 [K14556]
115218672: U3 small nucleolar RNA-associated protein 6 homolog [K14557]
115218658: periodic tryptophan protein 2 homolog isoform X2 [K14558]
115223452: U3 small nucleolar ribonucleoprotein protein MPP10 [K14559]
115222863: U3 small nucleolar ribonucleoprotein protein IMP3 [K14560]
115216586: U3 small nucleolar ribonucleoprotein protein IMP4 isoform X1 [K14561]
115229335: U3 small nucleolar ribonucleoprotein protein IMP4-like [K14561]
115211967: rRNA 2'-O-methyltransferase fibrillarin isoform X1 [K14563; EC 2.1.1.-]
115219872: nucleolar protein 56 [K14564]
115213909: nucleolar protein 58 [K14565]
115211870: NHP2-like protein 1 [K12845]
115225770: H/ACA ribonucleoprotein complex subunit DKC1 [K11131; EC 5.4.99.-]
115231584: LOW QUALITY PROTEIN: H/ACA ribonucleoprotein complex subunit cbf5-like [K11131; EC 5.4.99.-]
115232604: H/ACA ribonucleoprotein complex subunit 2-like protein [K11129]
115217450: rRNA-processing protein FCF1 homolog [K14566]
115222906: U3 small nucleolar RNA-associated protein 14 homolog A [K14567]
115209644: ribonuclease 3 isoform X1 [K03685; EC 3.1.26.3]
115217125: ribosomal RNA small subunit methyltransferase NEP1 [K14568; EC 2.1.1.260]
115209794: ribosome biogenesis protein BMS1 homolog [K14569]
115209270: RNA cytidine acetyltransferase [K14521; EC 2.3.1.-]
115222263: RNA 3'-terminal phosphate cyclase-like protein [K11108]
115216460: ribonucleases P/MRP protein subunit POP1-like [K01164; EC 3.1.26.5]
115215042: uncharacterized protein LOC115215042 isoform X1 [K14523; EC 3.1.26.5]
115209005: ribonuclease P protein subunit p29 [K03538; EC 3.1.26.5]
115229507: ribonuclease P/MRP protein subunit POP5-like [K03537; EC 3.1.26.5]
115230792: ribonuclease P/MRP protein subunit POP5-like [K03537; EC 3.1.26.5]
115231267: ribonuclease P/MRP protein subunit POP5 [K03537; EC 3.1.26.5]
115221779: ribonuclease P protein subunit p25-like protein [K14525; EC 3.1.26.5]
115215811: ribonuclease P protein subunit p20-like [K14527; EC 3.1.26.5]
115219181: ribonuclease P protein subunit p30-like [K03539; EC 3.1.26.5]
115228074: ribonuclease P protein subunit p30-like [K03539; EC 3.1.26.5]
115228347: probable ribonuclease P protein subunit 3 [K03539; EC 3.1.26.5]
115230166: ribonuclease P protein subunit p30-like [K03539; EC 3.1.26.5]
118761527: ribonuclease P protein subunit p30-like [K03539; EC 3.1.26.5]
115216182: ribonuclease P protein subunit p40 [K14530; EC 3.1.26.5]
115225677: uncharacterized protein LOC115225677 [K14530; EC 3.1.26.5]
115227543: uncharacterized protein LOC115227543 [K14530; EC 3.1.26.5]
115220927: RNA exonuclease 5 isoform X2 [K14570; EC 3.1.-.-]
115223380: RNA exonuclease 1 homolog [K14570; EC 3.1.-.-]
115232525: oligoribonuclease, mitochondrial isoform X1 [K13288; EC 3.1.-.-]
115224725: 5'-3' exoribonuclease 1 isoform X3 [K12618; EC 3.1.13.-]
115209465: 5'-3' exoribonuclease 2 [K12619; EC 3.1.13.-]
115213123: nucleolar GTP-binding protein 1 [K06943]
115222308: nucleolar GTP-binding protein 2 [K14537]
115212978: guanine nucleotide-binding protein-like 3 homolog [K14538]
115224266: nuclear valosin-containing protein-like [K14571]
115221293: midasin-like [K14572]
115229975: RNA-binding protein 28 [K14573]
115212904: RNA-binding protein NOB1 [K11883]
115224235: GTP-binding nuclear protein Ran isoform X2 [K07936]
115216973: exportin-1 [K14290]
115223823: 60S ribosomal export protein NMD3 [K07562]
115210271: nuclear RNA export factor 1 [K14284]
115210967: eukaryotic translation initiation factor 6 [K03264]
115228700: eukaryotic translation initiation factor 6-like [K03264]
115228762: eukaryotic translation initiation factor 6-like [K03264]
115229740: LOW QUALITY PROTEIN: ribosome maturation protein SBDS-like [K14574]
115231504: elongation factor-like GTPase 1 isoform X1 [K14536; EC 3.6.5.-]
115224888: large subunit GTPase 1 homolog [K14539; EC 3.6.1.-]
115218620: ATPase family protein 2 homolog isoform X1 [K14575]
115220980: adenylate kinase isoenzyme 6 [K18532; EC 2.7.4.3]
115216685: serine/threonine-protein kinase RIO1 [K07178; EC 2.7.11.1]
115224003: serine/threonine-protein kinase rio2 [K07179; EC 2.7.11.1]
115208785: 5.8S ribosomal RNA [K01986]
115209972: 5.8S ribosomal RNA [K01986]
115209974: 5.8S ribosomal RNA [K01986]
115209975: 5.8S ribosomal RNA [K01986]
115220091: 5.8S ribosomal RNA [K01986]
115221125: 5.8S ribosomal RNA [K01986]
115221864: 5.8S ribosomal RNA [K01986]
115221866: 5.8S ribosomal RNA [K01986]
115222409: 5.8S ribosomal RNA [K01986]
115222410: 5.8S ribosomal RNA [K01986]
115225515: 5.8S ribosomal RNA [K01986]
115231128: 5.8S ribosomal RNA [K01986]
115232130: 5.8S ribosomal RNA [K01986]
115208782: 5S ribosomal RNA [K01981]
115208783: 5S ribosomal RNA [K01981]
115208784: 5S ribosomal RNA [K01981]
115208789: 5S ribosomal RNA [K01981]
115208801: 5S ribosomal RNA [K01981]
115208813: 5S ribosomal RNA [K01981]
115208825: 5S ribosomal RNA [K01981]
115208836: 5S ribosomal RNA [K01981]
115208847: 5S ribosomal RNA [K01981]
115208858: 5S ribosomal RNA [K01981]
115208866: 5S ribosomal RNA [K01981]
115208867: 5S ribosomal RNA [K01981]
115208869: 5S ribosomal RNA [K01981]
115208879: 5S ribosomal RNA [K01981]
115208891: 5S ribosomal RNA [K01981]
115208902: 5S ribosomal RNA [K01981]
115209970: 5S ribosomal RNA [K01981]
115209971: 5S ribosomal RNA [K01981]
115209973: 5S ribosomal RNA [K01981]
115209977: 5S ribosomal RNA [K01981]
115209988: 5S ribosomal RNA [K01981]
115209999: 5S ribosomal RNA [K01981]
115210010: 5S ribosomal RNA [K01981]
115210022: 5S ribosomal RNA [K01981]
115210063: 5S ribosomal RNA [K01981]
115210090: 5S ribosomal RNA [K01981]
115210102: 5S ribosomal RNA [K01981]
115210109: 5S ribosomal RNA [K01981]
115211141: 5S ribosomal RNA [K01981]
115211142: 5S ribosomal RNA [K01981]
115211144: 5S ribosomal RNA [K01981]
115211145: 5S ribosomal RNA [K01981]
115211146: 5S ribosomal RNA [K01981]
115211147: 5S ribosomal RNA [K01981]
115211148: 5S ribosomal RNA [K01981]
115211150: 5S ribosomal RNA [K01981]
115211151: 5S ribosomal RNA [K01981]
115211152: 5S ribosomal RNA [K01981]
115211153: 5S ribosomal RNA [K01981]
115211154: 5S ribosomal RNA [K01981]
115211155: 5S ribosomal RNA [K01981]
115211156: 5S ribosomal RNA [K01981]
115211157: 5S ribosomal RNA [K01981]
115211158: 5S ribosomal RNA [K01981]
115211159: 5S ribosomal RNA [K01981]
115211161: 5S ribosomal RNA [K01981]
115211162: 5S ribosomal RNA [K01981]
115211163: 5S ribosomal RNA [K01981]
115211164: 5S ribosomal RNA [K01981]
115211165: 5S ribosomal RNA [K01981]
115211166: 5S ribosomal RNA [K01981]
115211167: 5S ribosomal RNA [K01981]
115211168: 5S ribosomal RNA [K01981]
115211169: 5S ribosomal RNA [K01981]
115211170: 5S ribosomal RNA [K01981]
115211171: 5S ribosomal RNA [K01981]
115211172: 5S ribosomal RNA [K01981]
115211173: 5S ribosomal RNA [K01981]
115211174: 5S ribosomal RNA [K01981]
115211175: 5S ribosomal RNA [K01981]
115211176: 5S ribosomal RNA [K01981]
115211177: 5S ribosomal RNA [K01981]
115211178: 5S ribosomal RNA [K01981]
115211179: 5S ribosomal RNA [K01981]
115211180: 5S ribosomal RNA [K01981]
115211181: 5S ribosomal RNA [K01981]
115211182: 5S ribosomal RNA [K01981]
115211183: 5S ribosomal RNA [K01981]
115211184: 5S ribosomal RNA [K01981]
115211185: 5S ribosomal RNA [K01981]
115211186: 5S ribosomal RNA [K01981]
115211187: 5S ribosomal RNA [K01981]
115211188: 5S ribosomal RNA [K01981]
115211189: 5S ribosomal RNA [K01981]
115211190: 5S ribosomal RNA [K01981]
115211191: 5S ribosomal RNA [K01981]
115211192: 5S ribosomal RNA [K01981]
115211193: 5S ribosomal RNA [K01981]
115211194: 5S ribosomal RNA [K01981]
115211195: 5S ribosomal RNA [K01981]
115211196: 5S ribosomal RNA [K01981]
115211197: 5S ribosomal RNA [K01981]
115211198: 5S ribosomal RNA [K01981]
115211199: 5S ribosomal RNA [K01981]
115211200: 5S ribosomal RNA [K01981]
115211201: 5S ribosomal RNA [K01981]
115211202: 5S ribosomal RNA [K01981]
115211203: 5S ribosomal RNA [K01981]
115211204: 5S ribosomal RNA [K01981]
115211205: 5S ribosomal RNA [K01981]
115211207: 5S ribosomal RNA [K01981]
115211208: 5S ribosomal RNA [K01981]
115211209: 5S ribosomal RNA [K01981]
115211210: 5S ribosomal RNA [K01981]
115211211: 5S ribosomal RNA [K01981]
115211212: 5S ribosomal RNA [K01981]
115211213: 5S ribosomal RNA [K01981]
115211214: 5S ribosomal RNA [K01981]
115211215: 5S ribosomal RNA [K01981]
115211216: 5S ribosomal RNA [K01981]
115211217: 5S ribosomal RNA [K01981]
115211218: 5S ribosomal RNA [K01981]
115211219: 5S ribosomal RNA [K01981]
115211220: 5S ribosomal RNA [K01981]
115211221: 5S ribosomal RNA [K01981]
115211223: 5S ribosomal RNA [K01981]
115211224: 5S ribosomal RNA [K01981]
115211225: 5S ribosomal RNA [K01981]
115211226: 5S ribosomal RNA [K01981]
115211227: 5S ribosomal RNA [K01981]
115211228: 5S ribosomal RNA [K01981]
115211229: 5S ribosomal RNA [K01981]
115211230: 5S ribosomal RNA [K01981]
115211231: 5S ribosomal RNA [K01981]
115211232: 5S ribosomal RNA [K01981]
115211233: 5S ribosomal RNA [K01981]
115211234: 5S ribosomal RNA [K01981]
115211235: 5S ribosomal RNA [K01981]
115211236: 5S ribosomal RNA [K01981]
115211237: 5S ribosomal RNA [K01981]
115211239: 5S ribosomal RNA [K01981]
115211240: 5S ribosomal RNA [K01981]
115211241: 5S ribosomal RNA [K01981]
115211242: 5S ribosomal RNA [K01981]
115211243: 5S ribosomal RNA [K01981]
115211252: 5S ribosomal RNA [K01981]
115211259: 5S ribosomal RNA [K01981]
115211265: 5S ribosomal RNA [K01981]
115211277: 5S ribosomal RNA [K01981]
115211285: 5S ribosomal RNA [K01981]
115211287: 5S ribosomal RNA [K01981]
115211288: 5S ribosomal RNA [K01981]
115211289: 5S ribosomal RNA [K01981]
115211295: 5S ribosomal RNA [K01981]
115211307: 5S ribosomal RNA [K01981]
115211319: 5S ribosomal RNA [K01981]
115211330: 5S ribosomal RNA [K01981]
115211336: 5S ribosomal RNA [K01981]
115211343: 5S ribosomal RNA [K01981]
115211354: 5S ribosomal RNA [K01981]
115211366: 5S ribosomal RNA [K01981]
115211377: 5S ribosomal RNA [K01981]
115211386: 5S ribosomal RNA [K01981]
115211387: 5S ribosomal RNA [K01981]
115211388: 5S ribosomal RNA [K01981]
115211389: 5S ribosomal RNA [K01981]
115211390: 5S ribosomal RNA [K01981]
115211391: 5S ribosomal RNA [K01981]
115211392: 5S ribosomal RNA [K01981]
115211393: 5S ribosomal RNA [K01981]
115211394: 5S ribosomal RNA [K01981]
115211395: 5S ribosomal RNA [K01981]
115211396: 5S ribosomal RNA [K01981]
115211397: 5S ribosomal RNA [K01981]
115211398: 5S ribosomal RNA [K01981]
115211399: 5S ribosomal RNA [K01981]
115211400: 5S ribosomal RNA [K01981]
115211401: 5S ribosomal RNA [K01981]
115211402: 5S ribosomal RNA [K01981]
115211403: 5S ribosomal RNA [K01981]
115211404: 5S ribosomal RNA [K01981]
115211405: 5S ribosomal RNA [K01981]
115211406: 5S ribosomal RNA [K01981]
115211407: 5S ribosomal RNA [K01981]
115211408: 5S ribosomal RNA [K01981]
115212429: 5S ribosomal RNA [K01981]
115212430: 5S ribosomal RNA [K01981]
115212431: 5S ribosomal RNA [K01981]
115212434: 5S ribosomal RNA [K01981]
115212446: 5S ribosomal RNA [K01981]
115212458: 5S ribosomal RNA [K01981]
115212470: 5S ribosomal RNA [K01981]
115212479: 5S ribosomal RNA [K01981]
115212480: 5S ribosomal RNA [K01981]
115212481: 5S ribosomal RNA [K01981]
115212482: 5S ribosomal RNA [K01981]
115212483: 5S ribosomal RNA [K01981]
115212484: 5S ribosomal RNA [K01981]
115212485: 5S ribosomal RNA [K01981]
115212486: 5S ribosomal RNA [K01981]
115212495: 5S ribosomal RNA [K01981]
115212506: 5S ribosomal RNA [K01981]
115212512: 5S ribosomal RNA [K01981]
115213549: 5S ribosomal RNA [K01981]
115213555: 5S ribosomal RNA [K01981]
115213567: 5S ribosomal RNA [K01981]
115213578: 5S ribosomal RNA [K01981]
115213590: 5S ribosomal RNA [K01981]
115213618: 5S ribosomal RNA [K01981]
115213630: 5S ribosomal RNA [K01981]
115213634: 5S ribosomal RNA [K01981]
115213635: 5S ribosomal RNA [K01981]
115214539: 5S ribosomal RNA [K01981]
115214540: 5S ribosomal RNA [K01981]
115214542: 5S ribosomal RNA [K01981]
115214553: 5S ribosomal RNA [K01981]
115214605: 5S ribosomal RNA [K01981]
115214616: 5S ribosomal RNA [K01981]
115214621: 5S ribosomal RNA [K01981]
115214622: 5S ribosomal RNA [K01981]
115215259: 5S ribosomal RNA [K01981]
115215265: 5S ribosomal RNA [K01981]
115215276: 5S ribosomal RNA [K01981]
115215304: 5S ribosomal RNA [K01981]
115215316: 5S ribosomal RNA [K01981]
115215321: 5S ribosomal RNA [K01981]
115215326: 5S ribosomal RNA [K01981]
115215949: 5S ribosomal RNA [K01981]
115215955: 5S ribosomal RNA [K01981]
115215995: 5S ribosomal RNA [K01981]
115216006: 5S ribosomal RNA [K01981]
115216008: 5S ribosomal RNA [K01981]
115216015: 5S ribosomal RNA [K01981]
115216831: 5S ribosomal RNA [K01981]
115216839: 5S ribosomal RNA [K01981]
115216851: 5S ribosomal RNA [K01981]
115216881: 5S ribosomal RNA [K01981]
115216893: 5S ribosomal RNA [K01981]
115216894: 5S ribosomal RNA [K01981]
115216898: 5S ribosomal RNA [K01981]
115217709: 5S ribosomal RNA [K01981]
115217716: 5S ribosomal RNA [K01981]
115217727: 5S ribosomal RNA [K01981]
115217738: 5S ribosomal RNA [K01981]
115217742: 5S ribosomal RNA [K01981]
115217745: 5S ribosomal RNA [K01981]
115217758: 5S ribosomal RNA [K01981]
115218142: 5S ribosomal RNA [K01981]
115218692: 5S ribosomal RNA [K01981]
115218694: 5S ribosomal RNA [K01981]
115218704: 5S ribosomal RNA [K01981]
115218706: 5S ribosomal RNA [K01981]
115218708: 5S ribosomal RNA [K01981]
115218719: 5S ribosomal RNA [K01981]
115219552: 5S ribosomal RNA [K01981]
115219559: 5S ribosomal RNA [K01981]
115219566: 5S ribosomal RNA [K01981]
115219575: 5S ribosomal RNA [K01981]
115219581: 5S ribosomal RNA [K01981]
115219586: 5S ribosomal RNA [K01981]
115219597: 5S ribosomal RNA [K01981]
115219827: 5S ribosomal RNA [K01981]
115219832: 5S ribosomal RNA [K01981]
115219834: 5S ribosomal RNA [K01981]
115219842: 5S ribosomal RNA [K01981]
115219847: 5S ribosomal RNA [K01981]
115219885: 5S ribosomal RNA [K01981]
115219956: 5S ribosomal RNA [K01981]
115220021: 5S ribosomal RNA [K01981]
115220023: 5S ribosomal RNA [K01981]
115220028: 5S ribosomal RNA [K01981]
115220041: 5S ribosomal RNA [K01981]
115220053: 5S ribosomal RNA [K01981]
115220065: 5S ribosomal RNA [K01981]
115220073: 5S ribosomal RNA [K01981]
115220080: 5S ribosomal RNA [K01981]
115220088: 5S ribosomal RNA [K01981]
115220089: 5S ribosomal RNA [K01981]
115220097: 5S ribosomal RNA [K01981]
115220145: 5S ribosomal RNA [K01981]
115220255: 5S ribosomal RNA [K01981]
115220318: 5S ribosomal RNA [K01981]
115220354: 5S ribosomal RNA [K01981]
115220387: 5S ribosomal RNA [K01981]
115220631: 5S ribosomal RNA [K01981]
115220632: 5S ribosomal RNA [K01981]
115220741: 5S ribosomal RNA [K01981]
115220805: 5S ribosomal RNA [K01981]
115220866: 5S ribosomal RNA [K01981]
115221829: 5S ribosomal RNA [K01981]
115221836: 5S ribosomal RNA [K01981]
115221861: 5S ribosomal RNA [K01981]
115221863: 5S ribosomal RNA [K01981]
115221872: 5S ribosomal RNA [K01981]
115221880: 5S ribosomal RNA [K01981]
115222399: 5S ribosomal RNA [K01981]
115222400: 5S ribosomal RNA [K01981]
115222408: 5S ribosomal RNA [K01981]
115222414: 5S ribosomal RNA [K01981]
115222426: 5S ribosomal RNA [K01981]
115222434: 5S ribosomal RNA [K01981]
115222700: 5S ribosomal RNA [K01981]
115222705: 5S ribosomal RNA [K01981]
115222717: 5S ribosomal RNA [K01981]
115222722: 5S ribosomal RNA [K01981]
115223049: 5S ribosomal RNA [K01981]
115223051: 5S ribosomal RNA [K01981]
115223063: 5S ribosomal RNA [K01981]
115223065: 5S ribosomal RNA [K01981]
115223338: 5S ribosomal RNA [K01981]
115223345: 5S ribosomal RNA [K01981]
115223355: 5S ribosomal RNA [K01981]
115223356: 5S ribosomal RNA [K01981]
115223357: 5S ribosomal RNA [K01981]
115223724: 5S ribosomal RNA [K01981]
115223729: 5S ribosomal RNA [K01981]
115224130: 5S ribosomal RNA [K01981]
115224136: 5S ribosomal RNA [K01981]
115224146: 5S ribosomal RNA [K01981]
115224578: 5S ribosomal RNA [K01981]
115224587: 5S ribosomal RNA [K01981]
115224589: 5S ribosomal RNA [K01981]
115224916: 5S ribosomal RNA [K01981]
115224922: 5S ribosomal RNA [K01981]
115224929: 5S ribosomal RNA [K01981]
115225513: 5S ribosomal RNA [K01981]
115225518: 5S ribosomal RNA [K01981]
115225917: 5S ribosomal RNA [K01981]
115226246: 5S ribosomal RNA [K01981]
115226816: 5S ribosomal RNA [K01981]
115226824: 5S ribosomal RNA [K01981]
115226825: 5S ribosomal RNA [K01981]
115226827: 5S ribosomal RNA [K01981]
115227029: 5S ribosomal RNA [K01981]
115227232: 5S ribosomal RNA [K01981]
115227265: 5S ribosomal RNA [K01981]
115227313: 5S ribosomal RNA [K01981]
115227427: 5S ribosomal RNA [K01981]
115227488: 5S ribosomal RNA [K01981]
115227506: 5S ribosomal RNA [K01981]
115227540: 5S ribosomal RNA [K01981]
115227767: 5S ribosomal RNA [K01981]
115227804: 5S ribosomal RNA [K01981]
115227842: 5S ribosomal RNA [K01981]
115227946: 5S ribosomal RNA [K01981]
115228285: 5S ribosomal RNA [K01981]
115229115: 5S ribosomal RNA [K01981]
115229116: 5S ribosomal RNA [K01981]
115229149: 5S ribosomal RNA [K01981]
115229250: 5S ribosomal RNA [K01981]
115229299: 5S ribosomal RNA [K01981]
115229472: 5S ribosomal RNA [K01981]
115229475: 5S ribosomal RNA [K01981]
115229476: 5S ribosomal RNA [K01981]
115229901: 5S ribosomal RNA [K01981]
115229902: 5S ribosomal RNA [K01981]
115229935: 5S ribosomal RNA [K01981]
115230062: 5S ribosomal RNA [K01981]
115230077: 5S ribosomal RNA [K01981]
115230086: 5S ribosomal RNA [K01981]
115230087: 5S ribosomal RNA [K01981]
115230318: 5S ribosomal RNA [K01981]
115230608: 5S ribosomal RNA [K01981]
115230676: 5S ribosomal RNA [K01981]
115230722: 5S ribosomal RNA [K01981]
115230733: 5S ribosomal RNA [K01981]
115230750: 5S ribosomal RNA [K01981]
115231052: 5S ribosomal RNA [K01981]
115231072: 5S ribosomal RNA [K01981]
115231340: 5S ribosomal RNA [K01981]
115231912: 5S ribosomal RNA [K01981]
115232155: 5S ribosomal RNA [K01981]
115232238: 5S ribosomal RNA [K01981]
115232240: 5S ribosomal RNA [K01981]
115232315: 5S ribosomal RNA [K01981]
115210002: small nucleolar RNA U3 [K14483]
115211306: small nucleolar RNA U3 [K14483]
115212445: small nucleolar RNA U3 [K14483]
115212447: small nucleolar RNA U3 [K14483]
115215330: small nucleolar RNA U3 [K14483]
115216017: small nucleolar RNA U3 [K14483]
115216018: small nucleolar RNA U3 [K14483]
115216019: small nucleolar RNA U3 [K14483]
115217752: small nucleolar RNA U3 [K14483]
115219588: small nucleolar RNA U3 [K14483]
115220045: small nucleolar RNA U3 [K14483]
115221883: small nucleolar RNA U3 [K14483]
115224593: small nucleolar RNA U3 [K14483]
115224594: small nucleolar RNA U3 [K14483]
115224595: small nucleolar RNA U3 [K14483]
115224596: small nucleolar RNA U3 [K14483]
115224597: small nucleolar RNA U3 [K14483]
115224598: small nucleolar RNA U3 [K14483]
115224599: small nucleolar RNA U3 [K14483]
115226251: small nucleolar RNA U3 [K14483]
